One subsystem of Gut microbiome atlas model msp_1401c, a genome-scale metabolic model of unclassified Olsenella (metagenomic species pangenome msp_1401c): 8 reactions.
The model file names no subsystems; reactions are grouped by the subsystem or pathway that their identifiers have in BiGG, VMH, KEGG or MetaCyc, so a group may be only a fragment of its pathway.

1. L-Valine:pyruvate aminotransferase, EC 2.6.1.66
   Pyruvate + L-Valine <-> L-Alanine + 3-Methyl-2-oxobutanoate  (cytosol)

2. 3-Carboxy-3-hydroxy-4-methylpentanoate 3-methyl-2-oxobutanoate-lyase, EC 2.3.3.13, 4.1.3.12
   H2O + Acetyl-CoA + 3-Methyl-2-oxobutanoate -> CoA + H+ + 2-Isopropylmalate  (cytosol)

3. 2-Isopropylmalate hydro-lyase, EC 4.2.1.33
   2-Isopropylmalate <-> H2O + 2-Isopropylmaleate  (cytosol)

4. 3-Isopropylmalate hydro-lyase, EC 4.2.1.33
   3-Isopropylmalate <-> H2O + 2-Isopropylmaleate  (cytosol)

5. (R)-2-Methylmalate hydro-lyase, EC 4.2.1.35
   D-Citramalate <-> H2O + Citraconate  (cytosol)

6. rxn02751
   H2O + Citraconate <-> D-erythro-3-Methylmalate  (cytosol)

7. (R)-2,3-Dihydroxy-3-methylpentanoate hydro-lyase, EC 4.2.1.9
   2,3-Dihydroxy-3-methylvalerate -> H2O + 3MOP  (cytosol)

8. 2-aceto-2-hydroxybutanoate synthase, EC 4.1.3.18
   Pyruvate + H+ + 2-Oxobutyrate -> CO2 + 2-Aceto-2-hydroxybutanoate  (cytosol)

Subsystem: Valine, leucine and isoleucine biosynthesis